A KEGG organism pathway
Organism: Mediterraneibacter flintii 13CB18C
Derived from the reference map by orthology, which does not show that the pathway is active here.
Only part of this genome's gene assignments is listed here.

[Reactions]
  Pyruvate <=> Phosphoenolpyruvate. ATP + Pyruvate + Orthophosphate <=> AMP + Phosphoenolpyruvate + Diphosphate (R00206, EC 2.7.9.1). Catalysed by pyruvate, orthophosphate dikinase: ppdK (Meflin_25560).
  Acetyl-CoA <=> Acetyl phosphate. Acetyl-CoA + Orthophosphate <=> CoA + Acetyl phosphate (R00230, EC 2.3.1.8). Catalysed by putative phosphotransacetylase: Meflin_31520.
  Phosphoenolpyruvate => Pyruvate. ATP + Pyruvate <=> ADP + Phosphoenolpyruvate (R00200, EC 2.7.1.40). Catalysed by pyruvate kinase: pyk (Meflin_20770).
  Phosphoenolpyruvate => Pyruvate. Nucleoside triphosphate + Pyruvate <=> NDP + Phosphoenolpyruvate (R02320, EC 2.7.1.40). Catalysed by pyruvate kinase: pyk.
  Acetaldehyde <=> Acetyl-CoA. Acetaldehyde + CoA + NAD+ <=> Acetyl-CoA + NADH + H+ (R00228, EC 1.2.1.10). Catalysed by acetaldehyde dehydrogenase / alcohol dehydrogenase: adhE (Meflin_10230).
  Ethanol <=> Acetaldehyde. Ethanol + NAD+ <=> Acetaldehyde + NADH + H+ (R00754, EC 1.1.1.1). Catalysed by acetaldehyde dehydrogenase / alcohol dehydrogenase: adhE.

This pathway is Pyruvate metabolism - Mediterraneibacter flintii 13CB18C.
KEGG pathway mfln00620
Class: Metabolism > Carbohydrate metabolism
